441162.11 (emmamglass/ProbioticsAndWomensHealth): Monoterpenoid biosynthesis
Organism: Burkholderia oklahomensis C6786
4 reactions and 1 gene.
The model file names no subsystems; reactions are grouped by the subsystem or pathway that their identifiers have in BiGG, VMH, KEGG or MetaCyc, so a group may be only a fragment of its pathway.

reaction | equation | compartment | EC | gene rule | PMID
rxn01786_c: (-)-Limonene,NADPH:oxygen oxidoreductase (6-hydroxylating) | NADPH + O2 + H+ + Limonene -> (-)-trans-Carveol + H2O + NADP | cytosol | 1.14.13.48 | ag:AAC25032 | -
rxn19263_c: Carveol Dehydrogenase | NADP + (-)-trans-Carveol <-> Carvol + NADPH + H+ | cytosol | 1.1.1.243 | ag:AAC25032 | -
rxn01788_c: (-)-Limonene,NADPH:oxygen oxidoreductase (7-hydroxylating) | NADPH + O2 + H+ + Limonene -> Perillyl alcohol + H2O + NADP | cytosol | 1.14.13.49 | ag:AAC25032 | -
rxn01467_c: Geranyl-Diphosphate Diphosphate-Lyase [Cyclizing, (-)-Endo-Fenchol-Forming] | H2O + Geranyldiphosphate <-> Fenchyl alcohol + PPi + H+ | cytosol | 4.2.3.10 | - | -